One subsystem of Gut microbiome atlas model msp_0614, a genome-scale metabolic model of unclassified Muribaculaceae (metagenomic species pangenome msp_0614): 7 reactions.
The model file names no subsystems; reactions are grouped by the subsystem or pathway that their identifiers have in BiGG, VMH, KEGG or MetaCyc, so a group may be only a fragment of its pathway.

1. hydrogen-peroxide:hydrogen-peroxide oxidoreductase, EC 1.11.1.6
   2 H2O2 → 2 H2O + O2  (cytosol)

2. 4-Hydroxy-2-oxoglutarate glyoxylate-lyase, EC 4.1.3.16, 4.1.1.3, 4.1.2.14
   4-Hydroxy-2-oxoglutarate → Pyruvate + Glyoxalate  (cytosol)

3. glycine synthase, EC 2.1.2.10
   NAD + Glycine + Tetrahydrofolate ⇌ NADH + CO2 + NH3 + 5-10-Methylenetetrahydrofolate  (cytosol)

4. glycolaldehyde:NAD+ oxidoreductase, EC 1.2.1.21
   H2O + NAD + Glycolaldehyde → NADH + 2 H+ + Glycolate  (cytosol)

5. (S)-2-Hydroxy-acid:oxygen 2-oxidoreductase, EC 1.1.3.15
   O2 + Glycolate → H2O2 + Glyoxalate  (cytosol)

6. 2-Phosphoglycolate phosphohydrolase, EC 3.1.3.18
   H2O + 2-Phosphoglycolate → Phosphate + H+ + Glycolate  (cytosol)

7. Oxalyl-CoA carboxy-lyase, EC 4.1.1.8
   H+ + Oxalyl-CoA → CO2 + Formyl-CoA  (cytosol)

Subsystem: Glyoxylate and dicarboxylate metabolism